One subsystem of Path2Models BMID000000140753, a genome-scale metabolic model of Aspergillus flavus (strain ATCC 200026 / FGSC A1120 / NRRL 3357 / JCM 12722 / SRRC 167): 6 reactions and 4 genes.
The model assigns no subsystems; reactions are grouped by the KEGG pathway of their KEGG reaction, so a group may be only a fragment of its pathway. Arrows are two-way because the pipeline did not curate directions.

reaction | equation | compartment | EC | gene rule | PMID
trans,trans-farnesyl-diphosphate diphosphate-lyase (cyclizing, trichodiene-forming) | Farnesyl diphosphate <-> diphosphate(3-) + trichodiene | intracellular | 4.2.3.6 | AFLA_135450 | -
farnesyl-diphosphate:farnesyl-diphosphate farnesyltransferase | 2 Farnesyl diphosphate <-> diphosphate(3-) + presqualene diphosphate | intracellular | 2.5.1.-, 2.5.1.103, 2.5.1.21, 2.5.1.96 | AFLA_117780 | -
presqualene-diphosphate diphosphate-lyase (reducing, squalene-forming) | H(+) + presqualene diphosphate + NADPH <-> diphosphate(3-) + squalene + NADP(+) | intracellular | 1.3.1.-, 1.3.1.96, 2.5.1.21 | AFLA_117780 | -
squalene,NADPH:oxygen oxidoreductase (2,3-epoxidizing) | H(+) + squalene + dioxygen + NADPH <-> (S)-2,3-epoxysqualene + H2O + NADP(+) | intracellular | 1.14.13.132, 1.14.99.7 | AFLA_061500 | -
squalene mutase (cyclizing) | squalene <-> hop-22(29)-ene | intracellular | 5.4.99.17 | AFLA_125760 | -
squalene mutase (cyclizing) | H2O + squalene <-> hopan-22-ol | intracellular | 4.2.1.129, 5.4.99.17 | AFLA_125760 | -

Genes: AFLA_135450, AFLA_117780, AFLA_061500, AFLA_125760

Subsystem: Sesquiterpenoid and triterpenoid biosynthesis